Mevalonate pathway

Organism: Vigna angularis
Source: Plant Reactome R-VAN-1119615; GO: isoprenoid biosynthetic process (GO:0008299)

Inferred computationally, by protein orthology, from the curated rice pathway; names of forms and residue numbers follow that pathway's proteins.

Part of: Secondary metabolism

Steps, following the curated links (steps without a link are placed after those that make their inputs):

Step 1: Acetyl-CoA C-acetyltransferase
Reaction: 2 Ac-CoA => ACA-CoA + CoA-SH
Takes place in: cytosol
Catalyst: Homologues of acetyl-CoA acetyltransferase (LOC_OS09G07830.1), acetyl-CoA C-acetyltransferase activity (EC 2.3.1.9)
Where:
  Ac-CoA = acetyl-CoA(4-)
  ACA-CoA = acetoacetyl-CoA(4-)
  CoA-SH = coenzyme A(4-)
  Homologues of acetyl-CoA acetyltransferase (LOC_OS09G07830.1) = any of LR48_Vigan651s000100, LOC108322514, LR48_Vigan01g327600, LR48_Vigan651s000200, LR48_Vigan07g006100
Leads to: step 2

Step 2: Hydroxymethylglutaryl-CoA synthase
Reaction: ACA-CoA + Ac-CoA + H2O => bHMG-CoA + CoA-SH
Takes place in: cytosol
Catalyst: Homologues of hydroxymethylglutaryl-CoA synthase (LOC_OS03G02710.1), hydroxymethylglutaryl-CoA synthase activity (EC 2.3.3.10)
Where:
  bHMG-CoA = (3S)-3-hydroxy-3-methylglutaryl-CoA(5-)
  Homologues of hydroxymethylglutaryl-CoA synthase (LOC_OS03G02710.1) = any of LR48_Vigan10g082000, LOC108326113, LR48_Vigan06g005000
Leads to: step 3

Step 3: Hydroxymethylglutaryl-CoA reductase (NADPH)
Reaction: bHMG-CoA + 2 NADPH => CoA-SH + 2 NADP+ + (R)-mevalonate
Takes place in: cytosol
Catalyst: hydroxymethylglutaryl-CoA reductase, hydroxymethylglutaryl-CoA reductase (NADPH) activity (EC 1.1.1.34)
Where:
  (R)-mevalonate = mevalonic acid
  hydroxymethylglutaryl-CoA reductase = any of Homologues of 3-hydroxy-3-methylglutaryl-coenzyme A reductase (LOC_OS08G40180.1), Homologues of 3-hydroxy-3-methylglutaryl-coenzyme A reductase (LOC_OS02G48330.1)
  Homologues of 3-hydroxy-3-methylglutaryl-coenzyme A reductase (LOC_OS08G40180.1) = any of LOC108338409, LOC108343207, LOC108336049, LOC108323852
  Homologues of 3-hydroxy-3-methylglutaryl-coenzyme A reductase (LOC_OS02G48330.1) = any of LOC108336049, LOC108323852, LOC108338409
Leads to: step 4

Step 4: mevalonate kinase
Reaction: (R)-mevalonate + ATP => MVA5P + ADP
Takes place in: cytosol
Catalyst: LR48_Vigan09g153300, mevalonate kinase activity (EC 2.7.1.36)
Where:
  MVA5P = (R)-5-phosphonatomevalonate(3-)

Step 5: diphosphomevalonate decarboxylase
Reaction: MVA5PP + ATP => Pi + CO2 + ADP + IPPP
Takes place in: cytosol
Catalyst: LOC108326481, diphosphomevalonate decarboxylase activity (EC 4.1.1.33)
Where:
  MVA5PP = (R)-5-diphosphonatomevalonate(4-)
  IPPP = isopentenyl diphosphate(3-)
Leads on, in another pathway, to: Isopentenyl-diphosphate delta-isomerase (in Methylerythritol phosphate pathway)

Step 6: isopentenyl-diphosphate delta-isomerase
Reaction: IPPP => DMAPP
Takes place in: plastid stroma
Catalyst: LR48_Vigan03g039700, isopentenyl-diphosphate delta-isomerase activity (EC 5.3.3.2)
Where:
  DMAPP = prenyl diphosphate
Follows, from another pathway: 1-hydroxy-2-methyl-2-(E)-butenyl 4-diphosphate+NAD(P)H+H+->delta3-isopentenyl-PP+NAD(P)++H2O (in Methylerythritol phosphate pathway)

Genes (15): LOC108322514, LOC108323852, LOC108326113, LOC108326481, LOC108336049, LOC108338409, LOC108343207, LR48_Vigan01g327600, LR48_Vigan03g039700, LR48_Vigan06g005000, LR48_Vigan07g006100, LR48_Vigan09g153300, LR48_Vigan10g082000, LR48_Vigan651s000100, LR48_Vigan651s000200